Organism: Capsicum annuum
Source: MapMan bin assignment (PLAZA 5.0)

Genes assigned to this bin (1):
- CAN.G964.23

MapMan bin: Cell cycle organisation > DNA replication > maturation > ribonuclease H2 complex > subunit B
Identifier: 13.2.4.1.2
Parent bin: Cell cycle organisation > DNA replication > maturation > ribonuclease H2 complex
